Nitrogen metabolism in unclassified Lachnospiraceae (metagenomic species pangenome msp_1819)
Subsystem of Gut microbiome atlas model msp_1819, a genome-scale metabolic model of unclassified Lachnospiraceae (metagenomic species pangenome msp_1819). It holds 6 reactions.
The model file names no subsystems; reactions are grouped by the subsystem or pathway that their identifiers have in BiGG, VMH, KEGG or MetaCyc, so a group may be only a fragment of its pathway.

1. Carbonic acid hydro-lyase, EC 4.2.1.1
   H+ + H2CO3 <-> H2O + CO2  (cytosol)

2. Ammonia:(acceptor) oxidoreductase, EC 1.7.1.10, 1.7.99.1
   NADH + 2 H+ + Hydroxylamine -> H2O + NAD + NH3  (cytosol)

3. Nitrile aminohydrolase, EC 3.5.5.1, 3.5.5.2, 3.5.5.5, 3.5.5.7
   2 H2O + R-CN <-> NH3 + Carboxylic acid  (cytosol)

4. Ferrocytochrome-c:oxygen oxidoreductase, EC 1.7.2.1
   2 H+ + Nitrite + Cytochrome c2+ -> H2O + Cytochrome c3+ + NO  (cytosol)

5. ATP:carbamate phosphotransferase, EC 2.7.2.2
   ADP + Carbamoylphosphate -> ATP + H+ + Carbamate  (cytosol)

6. Ammonia:ferredoxin oxidoreductase, EC 1.7.7.1
   8 H+ + Nitrite + 6 Reducedferredoxin -> 2 H2O + NH3 + 6 Oxidizedferredoxin  (cytosol)